L-methionine biosynthesis via salvage pathway in Mesorhizobium australicum WSM2073

Class: Amino-acid biosynthesis. Proteins placed by automatic annotation (unreviewed entries).

Sub-pathway: L-methionine from S-methyl-5-thio-alpha-D-ribose 1-phosphate
Step 1 of 6: S-methyl-5-thioribose-1-phosphate isomerase (EC 5.3.1.23). Genes: mtnA (Mesau_05254, L0KR26)
  5-(methylsulfanyl)-alpha-D-ribose 1-phosphate = 5-(methylsulfanyl)-D-ribulose 1-phosphate [RHEA:19989]
  5-deoxy-alpha-D-ribose 1-phosphate = 5-deoxy-D-ribulose 1-phosphate [RHEA:61296]
